Organism: Solitalea canadensis DSM 3403, genome GCF_000242635.2 (Bacteroidota); 4 of 4 orthologous groups of one pathway present.

- SerA, Phosphoglycerate dehydrogenase (COG0111; EC 1.1.1.95): SOLCA_RS08840 (WP_014680101.1, 316 aa), SOLCA_RS15295 (WP_014681368.1, 320 aa), SOLCA_RS15815 (WP_014681466.1, 312 aa)
- SerC, Phosphoserine aminotransferase (COG1932; EC 2.6.1.52): SOLCA_RS08835 (WP_014680100.1, 355 aa)
- SerB, Phosphoserine phosphatase (COG0560; EC 3.1.3.3): SOLCA_RS09480 (WP_014680227.1, 326 aa), SOLCA_RS19805 (WP_014682256.1, 430 aa)
- GlyA, Glycine/serine hydroxymethyltransferase (COG0112; EC 2.1.2.1): SOLCA_RS21235 (WP_014682545.1, 423 aa)

Pathway or system: Serine biosynthesis.
